# Pantothenate and CoA biosynthesis - Sanguibacter sp. HDW7
KEGG pathway sanw00770
Organism: Sanguibacter sp. HDW7 (Prokaryotes > Bacteria > Actinomycetota > Sanguibacter)
Projected from a reference pathway through KEGG orthologs, so not all of it need apply to this organism.
Class: Metabolism > Metabolism of cofactors and vitamins

Pantothenate biosynthesis, valine/L-aspartate => pantothenate (module M00119, complete in this genome):
(1) L-Valine <=> 3-Methyl-2-oxobutanoic acid. L-Valine + 2-Oxoglutarate <=> 3-Methyl-2-oxobutanoic acid + L-Glutamate (R01214, EC 2.6.1.42). Catalysed by branched-chain amino acid aminotransferase: G7063_08295, G7063_10115.
(2) 3-Methyl-2-oxobutanoic acid => 2-Dehydropantoate. 5,10-Methylenetetrahydrofolate + 3-Methyl-2-oxobutanoic acid + H2O <=> Tetrahydrofolate + 2-Dehydropantoate (R01226, EC 2.1.2.11). Catalysed by 3-methyl-2-oxobutanoate hydroxymethyltransferase: panB (G7063_08930).
(3) 2-Dehydropantoate <=> (R)-Pantoate. (R)-Pantoate + NADP+ <=> 2-Dehydropantoate + NADPH + H+ (R02472, EC 1.1.1.169). Catalysed by 2-dehydropantoate 2-reductase: G7063_08260.
(4) New starting compound: L-Aspartate => beta-Alanine. L-Aspartate <=> beta-Alanine + CO2 (R00489, EC 4.1.1.11). Catalysed by aspartate 1-decarboxylase: G7063_12760.
(5) (R)-Pantoate + beta-Alanine => Pantothenate. ATP + (R)-Pantoate + beta-Alanine <=> AMP + Diphosphate + Pantothenate (R02473, EC 6.3.2.1). Catalysed by pantoate--beta-alanine ligase: G7063_12765.

Coenzyme A biosynthesis, pantothenate => CoA (module M00120, complete in this genome):
(1) Pantothenate => D-4'-Phosphopantothenate. ATP + Pantothenate <=> ADP + D-4'-Phosphopantothenate (R03018, EC 2.7.1.33). Catalysed by type I pantothenate kinase: G7063_03350.
(2) D-4'-Phosphopantothenate => (R)-4'-Phosphopantothenoyl-L-cysteine. CTP + D-4'-Phosphopantothenate + L-Cysteine <=> CMP + Diphosphate + (R)-4'-Phosphopantothenoyl-L-cysteine (R04231, EC 6.3.2.5). Catalysed by phosphopantothenoylcysteine decarboxylase / phosphopantothenate---cysteine ligase: coaBC (G7063_07895).
(3) (R)-4'-Phosphopantothenoyl-L-cysteine => Pantetheine 4'-phosphate. (R)-4'-Phosphopantothenoyl-L-cysteine <=> Pantetheine 4'-phosphate + CO2 (R03269, EC 4.1.1.36). Catalysed by phosphopantothenoylcysteine decarboxylase / phosphopantothenate---cysteine ligase: coaBC.
(4) Pantetheine 4'-phosphate <=> Dephospho-CoA. ATP + Pantetheine 4'-phosphate <=> Diphosphate + Dephospho-CoA (R03035, EC 2.7.7.3). Catalysed by pantetheine-phosphate adenylyltransferase: coaD (G7063_09865).
(5) Dephospho-CoA => CoA. ATP + Dephospho-CoA <=> ADP + CoA (R00130, EC 2.7.1.24). Catalysed by dephospho-CoA kinase: G7063_07350.

Further reactions:
- CoA + Apo-[acyl-carrier protein] => Acyl-carrier protein + Adenosine 3',5'-bisphosphate. CoA + Apo-[acyl-carrier protein] <=> Adenosine 3',5'-bisphosphate + Acyl-carrier protein (R01625, EC 2.7.8.-). Catalysed by 4'-phosphopantetheinyl transferase: G7063_07890.
- Pyruvate => (S)-2-Acetolactate. (S)-2-Acetolactate + CO2 <=> 2 Pyruvate (R00226, EC 2.2.1.6). Catalysed by acetolactate synthase I/II/III large subunit: G7063_10140; acetolactate synthase I/III small subunit: ilvN (G7063_10135).
- (S)-2-Acetolactate => (R)-2,3-Dihydroxy-3-methylbutanoate. (R)-2,3-Dihydroxy-3-methylbutanoate + NADP+ <=> (S)-2-Acetolactate + NADPH + H+ (R04439, EC 1.1.1.86). Catalysed by ketol-acid reductoisomerase: ilvC (G7063_10130).
- (R)-2,3-Dihydroxy-3-methylbutanoate => 3-Methyl-2-oxobutanoic acid. (R)-2,3-Dihydroxy-3-methylbutanoate <=> 3-Methyl-2-oxobutanoic acid + H2O (R04441, EC 4.2.1.9). Catalysed by dihydroxy-acid dehydratase: ilvD (G7063_10185), ilvD (G7063_10190).
- Pantetheine => Pantetheine 4'-phosphate. ATP + Pantetheine <=> ADP + Pantetheine 4'-phosphate (R02971, EC 2.7.1.33). Catalysed by type I pantothenate kinase: G7063_03350.
- N-((R)-Pantothenoyl)-L-cysteine => (R)-4'-Phosphopantothenoyl-L-cysteine. ATP + N-((R)-Pantothenoyl)-L-cysteine <=> ADP + (R)-4'-Phosphopantothenoyl-L-cysteine (R04391, EC 2.7.1.33). Catalysed by type I pantothenate kinase: G7063_03350.

Modules complete in this genome:
- Valine/isoleucine biosynthesis, pyruvate => valine / 2-oxobutanoate => isoleucine (M00019)
- Pantothenate biosynthesis, valine/L-aspartate => pantothenate (M00119)
- Coenzyme A biosynthesis, pantothenate => CoA (M00120)
